Pathway: Glycosaminoglycan degradation - Dipodomys ordii (Ord's kangaroo rat)
KEGG pathway dord00531
Organism: Dipodomys ordii (Ord's kangaroo rat) (Eukaryotes > Animals > Mammals > Rodents)
Genes are placed on KEGG's reference pathway by orthology. The organism may not use every step.
Class: Metabolism > Glycan biosynthesis and metabolism

[Heparan sulfate degradation (module M00078, complete in this genome)]
1. Heparan sulfate <=> (GlcA)2 (GlcN)1 (GlcNAc)1 (LIdoA)1 (S)4. Heparan sulfate + H2O <=> Heparan sulfate + G13034 (R07811, EC 3.2.1.166, 3.2.1.-). Catalysed by heparanase: Hpse (105988588); heparanase 2: Hpse2 (105986655).
2. (GlcA)2 (GlcN)1 (GlcNAc)1 (LIdoA)1 (S)4 => (GlcA)2 (GlcN)1 (GlcNAc)1 (LIdoA)1 (S)3. G13034 + H2O <=> G13035 + Sulfate (R07812, EC 3.1.6.13). Catalysed by iduronate 2-sulfatase: Ids (105992884).
3. (GlcA)2 (GlcN)1 (GlcNAc)1 (LIdoA)1 (S)3 => (GlcA)2 (GlcN)1 (GlcNAc)1 (S)3. G13035 + H2O <=> G13036 + L-Iduronic acid (R07813, EC 3.2.1.76). Catalysed by L-iduronidase: Idua (105991253).
4. (GlcA)2 (GlcN)1 (GlcNAc)1 (S)3 => (GlcA)2 (GlcN)1 (GlcNAc)1 (S)2. G13036 + H2O <=> G13037 + Sulfate (R07814, EC 3.10.1.1). Catalysed by N-sulfoglucosamine sulfohydrolase: Sgsh (106001145).
5. (GlcA)2 (GlcN)1 (GlcNAc)1 (S)2 => (GlcA)2 (GlcNAc)2 (S)2. Acetyl-CoA + G13037 <=> CoA + G13038 (R07815, EC 2.3.1.78). Catalysed by heparan-alpha-glucosaminide N-acetyltransferase: Hgsnat (105993410).
6. (GlcA)2 (GlcNAc)2 (S)2 => (GlcA)2 (GlcNAc)1 (S)2. G13038 + H2O <=> G13039 + N-Acetyl-D-glucosamine (R07816, EC 3.2.1.50). Catalysed by alpha-N-acetylglucosaminidase: Naglu (105980096).
7. (GlcA)2 (GlcNAc)1 (S)2 => (GlcA)2 (GlcNAc)1 (S)1. Reaction R07817. No gene is listed for this step.
8. (GlcA)2 (GlcNAc)1 (S)1 => (GlcA)1 (GlcNAc)1 (S)1. G13040 + H2O <=> G09660 + D-Glucuronate (R07818, EC 3.2.1.31). Catalysed by beta-glucuronidase: Gusb (105998493).
9. (GlcA)1 (GlcNAc)1 (S)1 => (GlcA)1 (GlcNAc)1. G09660 + H2O <=> G02632 + Sulfate (R07819, EC 3.1.6.14). Catalysed by N-acetylglucosamine-6-sulfatase: Gns (105989149).

[Keratan sulfate degradation (module M00079, complete in this genome)]
1. Keratan sulfate => (Gal)2 (GlcNAc)2 (S)3. Reaction R07805. No gene is listed for this step.
2. (Gal)2 (GlcNAc)2 (S)3 => (Gal)2 (GlcNAc)2 (S)2. G01945 + H2O <=> G01977 + Sulfate (R07806, EC 3.1.6.4). Catalysed by N-acetylgalactosamine-6-sulfatase: Galns (105983007).
3. (Gal)2 (GlcNAc)2 (S)2 => (Gal)1 (GlcNAc)2 (S)2. G01977 + H2O <=> G13073 + D-Galactose (R07807, EC 3.2.1.23). Catalysed by beta-galactosidase: Glb1 (105994858).
4. (Gal)1 (GlcNAc)2 (S)2 => (Gal)1 (GlcNAc)2 (S)1. G13073 + H2O <=> G13074 + Sulfate (R07808, EC 3.1.6.14). Catalysed by N-acetylglucosamine-6-sulfatase: Gns.
5. (Gal)1 (GlcNAc)2 (S)1 => (Gal)1 (GlcNAc)1 (S)1. G13074 + H2O <=> G01391 + N-Acetyl-D-glucosamine (R07809, EC 3.2.1.52). Catalysed by hexosaminidase: Hexa (105982524), Hexb (105992375).
- Alternative to steps 4-5: (Gal)1 (GlcNAc)2 (S)2 => (Gal)1 (GlcNAc)1 (S)1. G13073 + H2O <=> G01391 + N-Acetyl-D-glucosamine 6-sulfate (R07810, EC 3.2.1.52). Catalysed by hexosaminidase: Hexa, Hexb.

[Dermatan sulfate degradation (module M00076, complete in this genome)]
1. Dermatan sulfate => (GalNAc)2 (GlcA)1 (LIdoA)1 (S)3. Reaction R07820. No gene is listed for this step.
2. (GalNAc)2 (GlcA)1 (LIdoA)1 (S)3 => (GalNAc)2 (GlcA)1 (LIdoA)1 (S)2. G13041 + H2O <=> G13042 + Sulfate (R07821, EC 3.1.6.13). Catalysed by iduronate 2-sulfatase: Ids.
3. (GalNAc)2 (GlcA)1 (LIdoA)1 (S)2 => (GalNAc)2 (GlcA)1 (S)2. G13042 + H2O <=> G12336 + L-Iduronic acid (R07822, EC 3.2.1.76). Catalysed by L-iduronidase: Idua.
4. (GalNAc)2 (GlcA)1 (S)2 => (GalNAc)2 (GlcA)1 (S)1. G12336 + H2O <=> G13043 + Sulfate (R07823, EC 3.1.6.12). Catalysed by arylsulfatase B: Arsb (105985324).
5. (GalNAc)2 (GlcA)1 (S)1 => DWA-2. G13043 + H2O <=> DWA-2 + N-Acetylgalactosamine (R07824, EC 3.2.1.35). Catalysed by hyaluronoglucosaminidase: 105988318, 105988319, 105988321, Hyal4 (105988371), Hyal2 (105994528), Hyal1 (105994548), Hyal3 (105994629).

[Further reactions]
- (GalNAc)2 (GlcA)1 (S)2 => DWA-2. G12336 + H2O <=> DWA-2 + N-Acetylgalactosamine 4-sulfate (R07825, EC 3.2.1.35). Catalysed by hyaluronoglucosaminidase: 105988318, 105988319, 105988321, Hyal4, Hyal2, Hyal1, Hyal3.
- Hyaluronic acid => (GlcA)2 (GlcNAc)2. Hyaluronic acid + H2O <=> Hyaluronic acid + G00526 (R10905, EC 3.2.1.35). Catalysed by hyaluronoglucosaminidase: 105988318, 105988319, 105988321, Hyal4, Hyal2, Hyal1, Hyal3.
- (GlcA)2 (GlcNAc)2 => (GlcA)1 (GlcNAc)2. G00526 + H2O <=> G00711 + D-Glucuronate (R10830, EC 3.2.1.31). Catalysed by beta-glucuronidase: Gusb.

[Modules complete in this genome]
- Dermatan sulfate degradation (M00076)
- Chondroitin sulfate degradation (M00077)
- Heparan sulfate degradation (M00078)
- Keratan sulfate degradation (M00079)
